# Vesicle trafficking > post-Golgi trafficking > clathrin coated vesicle (CCV) machinery > CCV accessory factor activities > adaptor protein (ECA1/2)

Organism: Daucus carota
Source: MapMan bin assignment (PLAZA 5.0)

Genes assigned to this bin (2):
- DCAR_005820
- DCAR_021835

Identifier: 22.3.1.8.2
Parent bin: Vesicle trafficking > post-Golgi trafficking > clathrin coated vesicle (CCV) machinery > CCV accessory factor activities
